L-homocysteine biosynthesis in Nocardioides lianchengensis

Class: Amino-acid biosynthesis. Proteins placed by automatic annotation (unreviewed entries).

Sub-pathway: L-homocysteine from S-adenosyl-L-homocysteine
Step 1 of 1: adenosylhomocysteinase (EC 3.13.2.1). Genes: ahcY (SAMN05421872_101619, A0A1G6JXV8)
  S-adenosyl-L-homocysteine + H2O = L-homocysteine + adenosine [RHEA:21708]
